# Galactose metabolism - Archangium gephyra
KEGG pathway age00052
Organism: Archangium gephyra (Prokaryotes > Bacteria > Myxococcota > Archangium)
Projected from a reference pathway through KEGG orthologs, so not all of it need apply to this organism.
Class: Metabolism > Carbohydrate metabolism

[UDP-Galf biosynthesis, UDP-Glc => UDP-Galf (module M01004, complete in this genome)]
1) UDP-glucose <=> UDP-alpha-D-galactose (R00291, EC 5.1.3.2). Catalysed by UDP-glucose 4-epimerase: AA314_03227, AA314_03289, AA314_04783, AA314_04970, AA314_05003.
2) UDP-alpha-D-galactose <=> UDP-alpha-D-galactofuranose (R00505, EC 5.4.99.9). Catalysed by UDP-galactopyranose mutase: AA314_04973.

[Galactose degradation, Leloir pathway, galactose => alpha-D-glucose-1P (module M00632, partly present)]
1) D-Galactose <=> alpha-D-Galactose (R10619, EC 5.1.3.3). Catalysed by aldose 1-epimerase: AA314_07750.
2) alpha-D-Galactose => alpha-D-Galactose 1-phosphate. ATP + alpha-D-Galactose <=> ADP + alpha-D-Galactose 1-phosphate (R01092, EC 2.7.1.6). Catalysed by galactokinase: AA314_04975, AA314_07749.
3) alpha-D-Galactose 1-phosphate + UDP-glucose <=> UDP-alpha-D-galactose + D-Glucose 1-phosphate. Reaction R00955. No gene is listed for this step.
4) UDP-alpha-D-galactose <=> UDP-glucose. Reaction R00291 (AA314_03227, AA314_03289, AA314_04783, AA314_04970, AA314_05003), as in step 1 of module M01004.

[Further reactions]
* D-Tagatose 6-phosphate <=> D-Tagatose 1,6-bisphosphate. D-Tagatose 6-phosphate + ATP <=> D-Tagatose 1,6-bisphosphate + ADP (R03236, EC 2.7.1.11). Catalysed by ATP-dependent phosphofructokinase / diphosphate-dependent phosphofructokinase: AA314_02492, AA314_08997.
* alpha-D-Glucose <=> alpha-D-Glucose 6-phosphate. ATP + alpha-D-Glucose <=> ADP + alpha-D-Glucose 6-phosphate (R01786, EC 2.7.1.2). Catalysed by glucokinase: AA314_09172.
* Sucrose => D-Glucose + D-Fructose. Sucrose + H2O <=> D-Fructose + D-Glucose (R00801, EC 3.2.1.20). Catalysed by alpha-glucosidase: AA314_03000.
* D-Glucose 1-phosphate <=> alpha-D-Glucose 6-phosphate (R00959, EC 5.4.2.2). Catalysed by phosphoglucomutase: AA314_00268; phosphomannomutase / phosphoglucomutase: AA314_09174.

[Modules complete in this genome]
* UDP-Galf biosynthesis, UDP-Glc => UDP-Galf (M01004)
